One subsystem of EMBL GEMs Wenxinia saemankumensis DSM 100565, a genome-scale metabolic model of Wenxinia saemankumensis DSM 100565: 11 reactions and 8 genes.
The model file names no subsystems; reactions are grouped by the subsystem or pathway that their identifiers have in BiGG, VMH, KEGG or MetaCyc, so a group may be only a fragment of its pathway.

1. Aldehyde dehydrogenase  propanal  NAD
   H2O + NAD+ + Propanal -> 2 H+ + NADH + Propionate (n-C3:0)  (cytosol)
   Genes: WP_073326691.1

2. Aldehyde dehydrogenase  aminoacetaldehyde  NAD
   H2O + NAD+ + Aminoacetaldehyde -> Glycine + H+ + NADH  (cytosol)
   Genes: WP_073326691.1

3. Aldehyde dehydrogenase  hexanal  NAD, EC 1.2.1.3, 1.2.1.36, 1.2.1.48
   H2O + NAD+ + Hexanal -> 2 H+ + Hexanoate (n-C6:0) + NADH  (cytosol)
   Genes: WP_073326691.1

4. Arabinose reductase, EC 1.1.1.2, 1.1.1.21
   L-Arabinose + H+ + NADPH <-> NADP+ + L Arabinitol  (cytosol)
   Genes: WP_073325742.1 or WP_073329443.1

5. FORAMD, EC 3.5.1.49
   H2O + Formamide -> Formate + Ammonium  (cytosol)
   Genes: WP_083601454.1

6. Galactarate dehydratase, EC 4.2.1.42
   D Galactarate -> H2O + 5 Dehydro 4 deoxy D glucarate  (cytosol)
   Genes: WP_073331720.1

7. 5 dehydro 4 deoxyglucarate aldolase, EC 4.1.2.20
   5 Dehydro 4 deoxy D glucarate -> Pyruvate + 2 Hydroxy 3 oxopropanoate  (cytosol)

8. 2 hydroxy 3 oxopropionate reductase  NAD, EC 1.1.1, 1.1.1.60
   (R)-Glycerate + NAD+ <-> H+ + NADH + 2 Hydroxy 3 oxopropanoate  (cytosol)
   Genes: WP_073325838.1

9. Alpha N arabinofuranosidase
   3 H2O + Alpha L Arabinan -> 3 L-Arabinose  (extracellular space)
   Genes: WP_073330627.1

10. Methyl cis aconitase
   2-Methylcitrate <-> Methylisocitrate  (cytosol)

11. Maltodextrin glucosidase  dextrin
   2 H2O + Dextrin -> 2 D-Glucose  (cytosol)
   Genes: WP_073326163.1

Subsystem: Carbohydrates and related molecules